One subsystem of EMBL GEMs Flavobacterium gelidilacus DSM 15343, a genome-scale metabolic model of Flavobacterium gelidilacus DSM 15343: 13 reactions and 12 genes.
The model file names no subsystems; reactions are grouped by the subsystem or pathway that their identifiers have in BiGG, VMH, KEGG or MetaCyc, so a group may be only a fragment of its pathway.

reaction | equation | compartment | EC | gene rule | PMID
Imidazoleglycerol-phosphate dehydratase | D-erythro-1-(Imidazol-4-yl)glycerol 3-phosphate => H2O + 3-(Imidazol-4-yl)-2-oxopropyl phosphate | cytosol | 4.2.1.19 | WP_026715794.1 | -
Histidinol-phosphate transaminase | L-Glutamate + 3-(Imidazol-4-yl)-2-oxopropyl phosphate => 2-Oxoglutarate + L-Histidinol phosphate | cytosol | 2.6.1.9 | WP_026715795.1 or WP_035666046.1 | -
Histidinol-phosphatase | H2O + L-Histidinol phosphate => L-Histidinol + Phosphate | cytosol | 3.1.3.15 | WP_026715794.1 | -
Histidinol dehydrogenase | H2O + L-Histidinol + 2 NAD+ => 3 H+ + L-Histidine + 2 NADH | cytosol | 1.1.1.23 | WP_026715796.1 | -
Histidase r | L-Histidine => Ammonium + Urocanate | cytosol | 4.3.1.3 | WP_026715849.1 | -
Urocanase | H2O + Urocanate => 4-Imidazolone-5-propanoate | cytosol | 4.2.1.49 | WP_026718409.1 | -
Imidazolonepropionase | H2O + 4-Imidazolone-5-propanoate => H+ + N-Formimidoyl-L-glutamate | cytosol | 3.5.2.7 | WP_026715917.1 | -
Formimidoylglutamase | H+ + H2O + N-Formimidoyl-L-glutamate => L-Glutamate + Formamide | cytosol | 3.5.3.8 | WP_026715919.1 | -
Phosphoribosylpyrophosphate synthetase | ATP + Alpha-D-Ribose 5-phosphate <=> AMP + H+ + 5-Phospho-alpha-D-ribose 1-diphosphate | cytosol | 2.7.6.1 | WP_026717619.1 | -
ATP phosphoribosyltransferase | ATP + 5-Phospho-alpha-D-ribose 1-diphosphate => Diphosphate + 1-(5-Phosphoribosyl)-ATP | cytosol | 2.4.2.17 | WP_026715797.1 | -
Phosphoribosyl-ATP pyrophosphatase | H2O + 1-(5-Phosphoribosyl)-ATP => H+ + Diphosphate + 1-(5-Phosphoribosyl)-AMP | cytosol | 3.6.1.31 | WP_026715790.1 or WP_026715796.1 | -
Phosphoribosyl-AMP cyclohydrolase | H2O + 1-(5-Phosphoribosyl)-AMP => 1-(5-Phosphoribosyl)-5-[(5-phosphoribosylamino)methylideneamino]imidazole-4-carboxamide | cytosol | 3.5.4.19 | WP_026715790.1 or WP_026715796.1 | -
1-(5-phosphoribosyl)-5-[(5-phosphoribosylamino)methylideneamino)imidazole-4-carboxamide isomerase | 1-(5-Phosphoribosyl)-5-[(5-phosphoribosylamino)methylideneamino]imidazole-4-carboxamide <=> 5-[(5-phospho-1-deoxyribulos-1-ylamino)methylideneamino]-1-(5-phosphoribosyl)imidazole-4-carboxamide | cytosol | 5.3.1.16 | WP_026715792.1 | -

Genes: WP_026715797.1, WP_026715919.1, WP_026715849.1, WP_026715796.1, WP_026715794.1, WP_026715795.1, WP_035666046.1, WP_026715917.1, WP_026715790.1, WP_026715792.1, WP_026717619.1, WP_026718409.1

Subsystem: Histidine metabolism